# RNA polymerase - Nitrosomonas stercoris
KEGG pathway nst03020
Organism: Nitrosomonas stercoris (Prokaryotes > Bacteria > Betaproteobacteria > Nitrosomonas)
Derived from the reference map by orthology, which does not show that the pathway is active here.
Class: Genetic Information Processing > Transcription

Genes:
Nstercoris_01407: DNA-directed RNA polymerase subunit beta [K03043; EC 2.7.7.6]
Nstercoris_01408: DNA-directed RNA polymerase subunit beta' [K03046; EC 2.7.7.6]
Nstercoris_01337: DNA-directed RNA polymerase subunit alpha [K03040; EC 2.7.7.6]
Nstercoris_01836: DNA-directed RNA polymerase subunit omega [K03060; EC 2.7.7.6]
